# Secondary metabolism > terpenoids > mevalonate pathway > isopentenyl diphosphate isomerase

Organism: Carpinus fangiana
Source: MapMan bin assignment (PLAZA 5.0)

Genes assigned to this bin (1):
- Cfa006258

Identifier: 9.1.1.7
Parent bin: Secondary metabolism > terpenoids > mevalonate pathway
